Organism: Coffea canephora
Source: MapMan bin assignment (PLAZA 5.0)

Genes assigned to this bin (1):
- Cc05_g01430

MapMan bin: Cell cycle organisation > mitosis and meiosis > metaphase to anaphase transition > Anaphase-Promoting Complex/Cyclosome (APC/C)-dependent ubiquitination > APC/C E3 ubiquitin protein ligase complex > platform subcomplex > component APC5
Identifier: 13.3.3.1.1.1.3
Parent bin: Cell cycle organisation > mitosis and meiosis > metaphase to anaphase transition > Anaphase-Promoting Complex/Cyclosome (APC/C)-dependent ubiquitination > APC/C E3 ubiquitin protein ligase complex > platform subcomplex
